Tetrahydrofolate biosynthesis in Calidifontibacter indicus

Class: Cofactor biosynthesis. Proteins placed by automatic annotation (unreviewed entries).

Sub-pathway: 2-amino-4-hydroxy-6-hydroxymethyl-7,8-dihydropteridine diphosphate from 7,8-dihydroneopterin triphosphate
Step 4 of 4: 2-amino-4-hydroxy-6-hydroxymethyldihydropteridine diphosphokinase (EC 2.7.6.3); dihydroneopterin aldolase (EC 4.1.2.25). Genes: DFJ65_0974 (A0A3D9UVG1)
  6-hydroxymethyl-7,8-dihydropterin + ATP = (7,8-dihydropterin-6-yl)methyl diphosphate + AMP + H(+) [RHEA:11412]
  7,8-dihydroneopterin = 6-hydroxymethyl-7,8-dihydropterin + glycolaldehyde [RHEA:10540]

Sub-pathway: 7,8-dihydrofolate from 2-amino-4-hydroxy-6-hydroxymethyl-7,8-dihydropteridine diphosphate and 4-aminobenzoate
Step 1 of 2: dihydropteroate synthase (EC 2.5.1.15). Genes: DFJ65_0973 (A0A3D9UNH2)
  (7,8-dihydropterin-6-yl)methyl diphosphate + 4-aminobenzoate = 7,8-dihydropteroate + diphosphate [RHEA:19949]

Not placed at a step:
Other members. Genes: DFJ65_2669 (A0A3D9UQ56)
